Tetrahydrofolate interconversion in Neomesorhizobium albiziae

Class: One-carbon metabolism. Proteins placed by automatic annotation (unreviewed entries).

Member: glycine hydroxymethyltransferase (EC 2.1.2.1); D-alanine 2-hydroxymethyltransferase (EC 2.1.2.7). Genes: glyA (SAMN04488498_10518, A0A1I3YMW2)
  (6R)-5,10-methylene-5,6,7,8-tetrahydrofolate + glycine + H2O = (6S)-5,6,7,8-tetrahydrofolate + L-serine [RHEA:15481]
  (6R)-5,10-methylene-5,6,7,8-tetrahydrofolate + D-alanine + H2O = 2-methylserine + (6S)-5,6,7,8-tetrahydrofolate [RHEA:10064]
Member: methylenetetrahydrofolate reductase (NADH) (EC 1.5.1.54); methylenetetrahydrofolate reductase [NAD(P)H] (EC 1.5.1.20). Genes: SAMN04488498_101241 (A0A1I3V7F6), SAMN04488498_101437 (A0A1I3VIP4)
  (6S)-5-methyl-5,6,7,8-tetrahydrofolate + NAD(+) = (6R)-5,10-methylene-5,6,7,8-tetrahydrofolate + NADH + H(+) [RHEA:19821]
Member: formate--tetrahydrofolate ligase (EC 6.3.4.3). Genes: fhs (SAMN04488498_116111, A0A1I4DAU7)
  (6S)-5,6,7,8-tetrahydrofolate + formate + ATP = (6R)-10-formyltetrahydrofolate + ADP + phosphate [RHEA:20221]
Member: methylenetetrahydrofolate dehydrogenase (NADP(+)) (EC 1.5.1.5); methenyltetrahydrofolate cyclohydrolase (EC 3.5.4.9). Genes: folD (SAMN04488498_109203, A0A1I4B7F5)
  (6R)-5,10-methylene-5,6,7,8-tetrahydrofolate + NADP(+) = (6R)-5,10-methenyltetrahydrofolate + NADPH [RHEA:22812]
  (6R)-5,10-methenyltetrahydrofolate + H2O = (6R)-10-formyltetrahydrofolate + H(+) [RHEA:23700]
Member: methenyltetrahydrofolate cyclohydrolase (EC 3.5.4.9); methylenetetrahydrofolate dehydrogenase (NADP(+)) (EC 1.5.1.5). Genes: folD (SAMN04488498_109162, A0A1I4B5J0)
  (6R)-5,10-methenyltetrahydrofolate + H2O = (6R)-10-formyltetrahydrofolate + H(+) [RHEA:23700]
  (6R)-5,10-methylene-5,6,7,8-tetrahydrofolate + NADP(+) = (6R)-5,10-methenyltetrahydrofolate + NADPH [RHEA:22812]
